MapMan bin: Solute transport > carrier-mediated transport > FAX fatty acid transporter
Species: Arabidopsis thaliana
Database: MapMan bin assignment (Mercator4 X4, Ensembl Plants 39)
Identifier: 24.2.22
Parent bin: Solute transport > carrier-mediated transport

Genes assigned to this bin (4):
- AT3G43520 (Transmembrane proteins 14C)
- AT2G26240 (Transmembrane proteins 14C)
- AT3G20510 (Transmembrane proteins 14C)
- AT1G50740 (Transmembrane proteins 14C)
